EMBL GEMs Clostridium kluyveri DSM 555: Cofactor and Prosthetic Group Biosynthesis
Organism: Clostridium kluyveri DSM 555
97 reactions and 79 genes.
The model file names no subsystems; reactions are grouped by the subsystem or pathway that their identifiers have in BiGG, VMH, KEGG or MetaCyc, so a group may be only a fragment of its pathway.

1. 4-aminobenzoate synthase (ADCL), EC 4.1.3.38
   4-amino-4-deoxychorismate -> 4-Aminobenzoate + H+ + Pyruvate  (cytosol)
   Genes: WP_012620387.1

2. 1-deoxy-D-xylulose 5-phosphate synthase (DXPS), EC 2.2.1.7
   Glyceraldehyde 3-phosphate + H+ + Pyruvate -> CO2 + 1-deoxy-D-xylulose 5-phosphate  (cytosol)
   Genes: WP_012101616.1

3. 1-deoxy-D-xylulose reductoisomerase (DXPRIi), EC 1.1.1.267
   1-deoxy-D-xylulose 5-phosphate + H+ + NADPH -> 2-C-methyl-D-erythritol 4-phosphate + NADP+  (cytosol)
   Genes: WP_012101812.1

4. 2-C-methyl-D-erythritol 4-phosphate cytidylyltransferase (MEPCT), EC 2.7.7.60
   2-C-methyl-D-erythritol 4-phosphate + CTP + H+ -> 4-(cytidine 5'-diphospho)-2-C-methyl-D-erythritol + Diphosphate  (cytosol)
   Genes: WP_011988782.1

5. 4-(cytidine 5'-diphospho)-2-C-methyl-D-erythritol kinase (CDPMEK), EC 2.7.1.148
   4-(cytidine 5'-diphospho)-2-C-methyl-D-erythritol + ATP -> 2-phospho-4-(cytidine 5'-diphospho)-2-C-methyl-D-erythritol + ADP + H+  (cytosol)
   Genes: WP_012104043.1

6. 2-C-methyl-D-erythritol 2,4-cyclodiphosphate synthase (MECDPS), EC 4.6.1.12
   2-phospho-4-(cytidine 5'-diphospho)-2-C-methyl-D-erythritol -> 2-C-methyl-D-erythritol 2,4-cyclodiphosphate + CMP  (cytosol)
   Genes: WP_012104093.1

7. 2C-methyl-D-erythritol 2,4 cyclodiphosphate dehydratase (MECDPDH2)
   2-C-methyl-D-erythritol 2,4-cyclodiphosphate + NADH -> 1-hydroxy-2-methyl-2-(E)-butenyl 4-diphosphate + H2O + NAD+  (cytosol)
   Genes: WP_012101814.1

8. 1-hydroxy-2-methyl-2-(E)-butenyl 4-diphosphate reductase (dmpp) (DMPPS), EC 1.17.1.2
   H+ + 1-hydroxy-2-methyl-2-(E)-butenyl 4-diphosphate + NADH -> Dimethylallyl diphosphate + H2O + NAD+  (cytosol)
   Genes: WP_012101959.1

9. Dimethylallyltranstransferase (DMATT), EC 2.5.1.1
   Dimethylallyl diphosphate + Isopentenyl diphosphate -> Geranyl diphosphate + Diphosphate  (cytosol)
   Genes: WP_012101614.1

10. Geranyltranstransferase (GRTT), EC 2.5.1.10
   Geranyl diphosphate + Isopentenyl diphosphate -> Farnesyl diphosphate + Diphosphate  (cytosol)
   Genes: WP_012101614.1

11. Octaprenyl pyrophosphate synthase (OCTDPS), EC 2.5.1.90
   Farnesyl diphosphate + 5 Isopentenyl diphosphate -> All-trans-Octaprenyl diphosphate + 5 Diphosphate  (cytosol)

12. 1,4-dihydroxy-2-naphthoate octaprenyltransferase (DHNAOT4), EC 2.5.1.74
   1,4-Dihydroxy-2-naphthoate + H+ + All-trans-Octaprenyl diphosphate -> 2-Demethylmenaquinol 8 + CO2 + Diphosphate  (cytosol)
   Genes: WP_081427968.1

13. S-adenosylmethione:2-demthylmenaquinole methyltransferase (menaquinone 8) (AMMQLT8), EC 2.1.1.163
   2-Demethylmenaquinol 8 + S-Adenosyl-L-methionine -> S-Adenosyl-L-homocysteine + H+ + Menaquinol 8  (cytosol)
   Genes: WP_011989192.1 or WP_012101887.1 or WP_012102778.1 or WP_012620631.1

14. Undecaprenyl diphosphate synthase (UDCPDPS), EC 2.5.1, 2.5.1.31, 2.5.1.
   Farnesyl diphosphate + 8 Isopentenyl diphosphate -> 8 Diphosphate + Undecaprenyl diphosphate  (cytosol)
   Genes: WP_012101810.1 or WP_012103669.1

15. 1-hydroxy-2-methyl-2-(E)-butenyl 4-diphosphate reductase (ipdp) (IPDPS), EC 1.17.1.2
   H+ + 1-hydroxy-2-methyl-2-(E)-butenyl 4-diphosphate + NADH -> H2O + Isopentenyl diphosphate + NAD+  (cytosol)
   Genes: WP_012101959.1

16. Thiazole phosphate synthesis (THZPSN)
   ATP + L-Cysteine + 1-deoxy-D-xylulose 5-phosphate + L-Tyrosine -> 4-Methyl-5-(2-phosphoethyl)-thiazole + L-Alanine + AMP + CO2 + H+ + H2O + Diphosphate + 4-Hydroxy-benzyl alcohol  (cytosol)
   Genes: WP_012102032.1 or WP_012104141.1 or (WP_011989385.1 and WP_012102033.1)

17. Thiamine-phosphate diphosphorylase (TMPPP), EC 2.5.1.3
   2-Methyl-4-amino-5-hydroxymethylpyrimidine diphosphate + 4-Methyl-5-(2-phosphoethyl)-thiazole + H+ -> Diphosphate + Thiamin monophosphate  (cytosol)
   Genes: WP_012102030.1 or WP_012103261.1

18. Thiamine-phosphate kinase (TMPK), EC 2.7.4.16
   ATP + Thiamin monophosphate -> ADP + Thiamine diphosphate  (cytosol)
   Genes: WP_011989385.1

19. Acidphosphatase (THMDP), EC 3.1.3.2
   2 H2O + Thiamine diphosphate -> H+ + 2 Phosphate + Thiamin  (cytosol)

20. Thiamine kinase (TMK), EC 2.7.1.89
   ATP + Thiamin -> ADP + H+ + Thiamin monophosphate  (cytosol)
   Genes: WP_012104114.1

21. 4-amino-2-methyl-5-phosphomethylpyrimidine synthetase (AMPMS2)
   5-amino-1-(5-phospho-D-ribosyl)imidazole + H2O + NAD+ -> 4-Amino-2-methyl-5-phosphomethylpyrimidine + 2 Formate + 3 H+ + NADH  (cytosol)
   Genes: WP_012102171.1

22. Phosphomethylpyrimidine kinase (PMPK), EC 2.7.4.7
   4-Amino-2-methyl-5-phosphomethylpyrimidine + ATP -> 2-Methyl-4-amino-5-hydroxymethylpyrimidine diphosphate + ADP  (cytosol)
   Genes: WP_012103264.1

23. Aspartate 1-decarboxylase (ASP1DC), EC 4.1.1.15
   L-Aspartate + H+ -> Beta-Alanine + CO2  (cytosol)
   Genes: WP_012102018.1

24. Pantothenate synthase (PANTS), EC 6.3.2.1
   Beta-Alanine + ATP + (R)-Pantoate -> AMP + H+ + (R)-Pantothenate + Diphosphate  (cytosol)
   Genes: WP_011989207.1

25. Pantothenate kinase (PNTK), EC 2.7.1.33
   ATP + (R)-Pantothenate -> D-4'-Phosphopantothenate + ADP + H+  (cytosol)
   Genes: WP_011988764.1

26. Phosphopantothenate-cysteine ligase (PPNCL2), EC 6.3.2.5
   D-4'-Phosphopantothenate + CTP + L-Cysteine -> N-((R)-4-Phosphopantothenoyl)-L-cysteine + CMP + H+ + Diphosphate  (cytosol)
   Genes: WP_012101756.1

27. Phosphopantothenoylcysteine decarboxylase (PPCDC), EC 4.1.1.36
   N-((R)-4-Phosphopantothenoyl)-L-cysteine + H+ -> CO2 + Pantetheine 4'-phosphate  (cytosol)
   Genes: WP_012101756.1

28. Pantetheine-phosphate adenylyltransferase (PTPATi), EC 2.7.7.3
   ATP + H+ + Pantetheine 4'-phosphate -> Dephospho-CoA + Diphosphate  (cytosol)
   Genes: WP_012101775.1

29. Dephospho-CoA kinase (DPCOAK), EC 2.7.1.24
   ATP + Dephospho-CoA -> ADP + CoA + H+  (cytosol)
   Genes: WP_011989239.1 or WP_012620729.1

30. L-aspartate oxidase (ASPO6), EC 1.4.3.16
   L-Aspartate + O2 -> H+ + Hydrogen peroxide + Iminoaspartate  (cytosol)

31. Quinolinate synthase (QULNS), EC 2.5.1.72
   Dihydroxyacetone phosphate + Iminoaspartate -> 2 H2O + Phosphate + Quinolinate  (cytosol)
   Genes: WP_011989316.1

32. Nicotinate-nucleotide diphosphorylase (carboxylating) (NNDPR), EC 2.4.2.19
   2 H+ + 5-Phospho-alpha-D-ribose 1-diphosphate + Quinolinate -> CO2 + Nicotinate D-ribonucleotide + Diphosphate  (cytosol)
   Genes: WP_011989318.1 or WP_012103965.1

33. Biotin synthase (BTS3r), EC 2.8.1.6
   Dethiobiotin + 2 Sulfur <-> Biotin + Hydrogen sulfide  (cytosol)
   Genes: WP_041700906.1

34. Biotin synthase (BTS4), EC 2.8.1.6
   S-Adenosyl-L-methionine + Dethiobiotin + Sulfur -> Biotin + 5'-Deoxyadenosine + H+ + L-Methionine  (cytosol)
   Genes: WP_012102092.1

35. 5'-deoxyadenosine nuclosidase (5DOAN)
   5'-Deoxyadenosine + H2O -> 5'-deoxyribose + Adenine  (cytosol)

36. 3,4-Dihydroxy-2-butanone-4-phosphate synthase (DB4PS), EC 4.1.99.12
   D-Ribulose 5-phosphate -> 3,4-dihydroxy-2-butanone 4-phosphate + Formate + H+  (cytosol)
   Genes: WP_012102506.1

37. Riboflavin synthase (RBFSa), EC 2.5.1.78
   4-(1-D-Ribitylamino)-5-aminouracil + 3,4-dihydroxy-2-butanone 4-phosphate -> 6,7-Dimethyl-8-(1-D-ribityl)lumazine + 2 H2O + Phosphate  (cytosol)
   Genes: WP_012102505.1

38. Riboflavin synthase (RBFSb), EC 2.5.1.9
   2 6,7-Dimethyl-8-(1-D-ribityl)lumazine -> 4-(1-D-Ribitylamino)-5-aminouracil + Riboflavin  (cytosol)

39. Riboflavin kinase (RBFK), EC 2.7.1.26
   ATP + Riboflavin -> ADP + FMN + H+  (cytosol)
   Genes: WP_012101824.1 or WP_012102537.1

40. FMN adenylyltransferase (FMNAT), EC 2.7.7.2
   ATP + FMN + H+ -> FAD + Diphosphate  (cytosol)
   Genes: WP_012101824.1

41. FMN reductase (FMNRx), EC 1.5.1.42
   FMN + H+ + NADH -> Reduced FMN + NAD+  (cytosol)
   Genes: WP_012101304.1

42. 2,3-dihydroxybenzoylserine hydrolase (DHBSH)
   2,3-dihydroxybenzoylserine + H2O -> 2,3-Dihydroxybenzoate + L-Serine  (cytosol)

43. 2,3-dihydroxybenzoate adenylate synthase (DHBS), EC 2.7.7.58
   2,3-Dihydroxybenzoate + ATP + H+ -> (2,3-Dihydroxybenzoyl)adenylate + Diphosphate  (cytosol)
   Genes: WP_012101896.1

44. Enterochelin synthase (ENTCS_1)
   3 (2,3-Dihydroxybenzoyl)adenylate + 3 L-seryl-AMP -> 6 AMP + Enterochelin + 6 H+  (cytosol)

45. (L-seryl)adenylate synthase (SERASr)
   ATP + H+ + L-Serine <-> Diphosphate + L-seryl-AMP  (cytosol)
   Genes: WP_012620442.1

46. Dihydrofolate synthase (DHFS), EC 6.3.2.17
   ATP + Dihydropteroate + L-Glutamate -> ADP + 7,8-Dihydrofolate + H+ + Phosphate  (cytosol)
   Genes: WP_012103558.1

47. Dihydrofolate reductase (DHFR), EC 1.5.1.3
   7,8-Dihydrofolate + H+ + NADPH <-> NADP+ + 5,6,7,8-Tetrahydrofolate  (cytosol)
   Genes: WP_012102540.1

48. GDP diphosphokinase (GDPDPK), EC 2.7.6.5
   ATP + GDP -> AMP + H+ + Guanosine 3',5'-bis(diphosphate)  (cytosol)
   Genes: WP_012102159.1

49. Guanosine-3',5'-bis(diphosphate) 3'-diphosphatase (PPGPPDP), EC 3.1.7.2
   H2O + Guanosine 3',5'-bis(diphosphate) -> GDP + Diphosphate  (cytosol)
   Genes: WP_012102159.1

50. Glutathione oxidoreductase (GTHOr), EC 1.8.1.7
   Oxidized glutathione + H+ + NADPH <-> 2 Reduced glutathione + NADP+  (cytosol)

51. GTP cyclohydrolase I (GTPCI), EC 3.5.4.16
   GTP + H2O -> 2-Amino-4-hydroxy-6-(erythro-1,2,3-trihydroxypropyl)dihydropteridine triphosphate + Formate + H+  (cytosol)
   Genes: WP_012101333.1

52. Dihydroneopterin triphosphate pyrophosphatase (DNTPPA), EC 3.6.1.67
   2-Amino-4-hydroxy-6-(erythro-1,2,3-trihydroxypropyl)dihydropteridine triphosphate + H2O -> Dihydroneopterin monophosphate + H+ + Diphosphate  (cytosol)
   Genes: WP_012102724.1

53. Dihydroneopterin monophosphate dephosphorylase (DNMPPA), EC 3.6.1.-
   Dihydroneopterin monophosphate + H2O -> Dihydroneopterin + Phosphate  (cytosol)
   Genes: WP_012102724.1

54. GTP cyclohydrolase II (25drapp) (GTPCII2), EC 3.5.4.25
   GTP + 3 H2O -> 2,5-Diamino-6-(ribosylamino)-4-(3H)-pyrimidinone 5'-phosphate + Formate + 2 H+ + Diphosphate  (cytosol)
   Genes: WP_012102506.1

55. Diaminohydroxyphosphoribosylaminopryrimidine deaminase (25drapp) (DHPPDA2), EC 3.5.4.26
   2,5-Diamino-6-(ribosylamino)-4-(3H)-pyrimidinone 5'-phosphate + H+ + H2O -> 5-Amino-6-(5'-phosphoribosylamino)uracil + Ammonium  (cytosol)

56. 5-amino-6-(5-phosphoribosylamino)uracil reductase (APRAUR), EC 1.1.1.193
   5-Amino-6-(5'-phosphoribosylamino)uracil + H+ + NADPH -> 5-Amino-6-(5'-phosphoribitylamino)uracil + NADP+  (cytosol)
   Genes: WP_012102508.1

57. Pyrimidine phosphatase (PMDPHT), EC 3.1.3.-
   5-Amino-6-(5'-phosphoribitylamino)uracil + H2O -> 4-(1-D-Ribitylamino)-5-aminouracil + Phosphate  (cytosol)

58. GTP diphosphokinase (GTPDPK), EC 2.7.6.5
   ATP + GTP -> AMP + Guanosine 3'-diphosphate 5'-triphosphate + H+  (cytosol)
   Genes: WP_012102159.1 or WP_012103474.1 or WP_012103928.1

59. Guanosine 3'-diphosphate 5'-triphosphate 3'-diphosphatase (GDPTPDP), EC 3.1.7.2
   Guanosine 3'-diphosphate 5'-triphosphate + H2O -> GTP + Diphosphate  (cytosol)
   Genes: WP_012102159.1

60. Hydroxyethylthiazole kinase (HETZK), EC 2.7.1.50
   4-Methyl-5-(2-hydroxyethyl)-thiazole + ATP -> 4-Methyl-5-(2-phosphoethyl)-thiazole + ADP + H+  (cytosol)
   Genes: WP_012103262.1

61. Hydroxymethylpyrimidine kinase (ATP) (HMPK1), EC 2.7.1.49
   4-Amino-5-hydroxymethyl-2-methylpyrimidine + ATP -> 4-Amino-2-methyl-5-phosphomethylpyrimidine + ADP + H+  (cytosol)
   Genes: WP_012103264.1

62. Lipoyl(octanoyl) transferase (LIPOCT)
   H+ + Octanoyl-ACP (n-C8:0ACP) -> Acyl carrier protein + Octanoate (protein bound)  (cytosol)
   Genes: WP_012102616.1

63. Lipoate synthase (LIPOS)
   [4Fe-4S] iron-sulfur cluster + 2 S-Adenosyl-L-methionine + H+ + NAD+ + Octanoate (protein bound) -> [2Fe-2S] iron-sulfur cluster + 2 5'-Deoxyadenosine + 2 Fe2+ + Lipoate (protein bound) + 2 L-Methionine + NADH  (cytosol)
   Genes: WP_012102615.1

64. Biotin synthase (BTS5)
   [2Fe-2S] iron-sulfur cluster + S-Adenosyl-L-methionine + Dethiobiotin -> [2Fe-1S] desulfurated iron-sulfur cluster + Biotin + 5'-Deoxyadenosine + H+ + L-Methionine  (cytosol)
   Genes: WP_012102092.1

65. ISC [2Fe-2S] regeneration (I2FE2SR)
   [2Fe-1S] desulfurated iron-sulfur cluster + IscS with bound sulfur + IscU scaffold protein -> 4 H+ + IscS sulfur acceptor protein + IscU with bound [2Fe-2S] cluster  (cytosol)
   Genes: (WP_012101466.1 and WP_012101706.1) or (WP_012101705.1 and WP_012101706.1)

66. ISC Cysteine desulfuration (ICYSDS)
   L-Cysteine + IscS sulfur acceptor protein -> L-Alanine + IscS with bound sulfur  (cytosol)
   Genes: WP_012101466.1 or WP_012101705.1

67. ISC [2Fe-2S] Synthesis II (I2FE2SS2)
   FADH2 + 2 Fe2+ + 2 IscS with bound sulfur + IscU with bound [2Fe-2S] cluster -> FAD + 6 H+ + 2 IscS sulfur acceptor protein + IscU with two bound [2Fe-2S] clusters  (cytosol)
   Genes: (WP_012101466.1 and WP_012101706.1) or (WP_012101705.1 and WP_012101706.1)

68. ISC [4Fe-4S] Reduction (I4FE4SR)
   FADH2 + 2 H+ + IscU with two bound [2Fe-2S] clusters -> FAD + IscU with bound [4Fe-4S] cluster  (cytosol)
   Genes: WP_012101706.1 or (WP_012101466.1 and WP_012101706.1) or (WP_012101705.1 and WP_012101706.1)

69. ISC [4Fe-4S] Transfer (I4FE4ST)
   4 H+ + IscU with bound [4Fe-4S] cluster -> [4Fe-4S] iron-sulfur cluster + IscU scaffold protein  (cytosol)
   Genes: (WP_012101466.1 and WP_012101706.1) or (WP_012101705.1 and WP_012101706.1)

70. ISC [2Fe-2S] Transfer (I2FE2ST)
   4 H+ + IscU with bound [2Fe-2S] cluster -> [2Fe-2S] iron-sulfur cluster + IscU scaffold protein  (cytosol)
   Genes: (WP_012101466.1 and WP_012101706.1) or (WP_012101705.1 and WP_012101706.1)

71. Ferrochelatase (FCLT), EC 4.99.1.1
   Fe2+ + Protoporphyrin -> 2 H+ + Protoheme  (cytosol)

72. Sirohydrochlorin ferrochelatase (SHCHF), EC 4.99.1.4
   Fe2+ + Sirohydrochlorin -> 3 H+ + Siroheme  (cytosol)
   Genes: WP_012103253.1

73. 3-methyl-2-oxobutanoate hydroxymethyltransferase (MOHMT), EC 2.1.2.11
   3-Methyl-2-oxobutanoate + H2O + 5,10-Methylenetetrahydrofolate -> 2-Dehydropantoate + 5,6,7,8-Tetrahydrofolate  (cytosol)
   Genes: WP_011989206.1

74. 2-dehydropantoate 2-reductase (DPR), EC 1.1.1.169
   2-Dehydropantoate + H+ + NADPH -> NADP+ + (R)-Pantoate  (cytosol)
   Genes: WP_012102548.1

75. NAD diphosphatase (NADDP), EC 3.6.1.9
   H2O + NAD+ -> AMP + 2 H+ + NMN  (cytosol)
   Genes: WP_012103804.1 or WP_012104134.1

76. NMN nucleosidase (NMNN), EC 3.2.2.14
   H2O + NMN -> H+ + Nicotinamide + Alpha-D-Ribose 5-phosphate  (cytosol)

77. Nicotinamidase (NNAM), EC 3.5.1.19
   H2O + Nicotinamide -> Nicotinate + Ammonium  (cytosol)
   Genes: WP_012102842.1

78. NAD kinase (NADK), EC 2.7.1.23
   ATP + NAD+ -> ADP + H+ + NADP+  (cytosol)
   Genes: WP_012101619.1

79. NAD synthase (nh3) (NADS1), EC 6.3.1.5
   ATP + Deamino-NAD+ + Ammonium -> AMP + H+ + NAD+ + Diphosphate  (cytosol)
   Genes: WP_012101364.1

80. Naphthoate synthase (NPHS), EC 4.1.3.36
   O-Succinylbenzoyl-CoA -> CoA + 1,4-Dihydroxy-2-naphthoate  (cytosol)

81. Octanoate non-lipoylated apo domain ligase (OCTNLL)
   ATP + H+ + Octanoate (n-C8:0) -> AMP + Octanoate (protein bound) + Diphosphate  (cytosol)
   Genes: WP_012102165.1

82. Ribosylnicotinamide kinase (RNMK), EC 2.7.1.22
   ATP + N Ribosylnicotinamide C11H15N2O5 -> ADP + H+ + NMN  (cytosol)
   Genes: WP_011989059.1

83. 4-Hydroxy-L-threonine kinase (4HTHRK), EC 2.7.1
   4-Hydroxy-L-threonine + ATP -> ADP + H+ + O-Phospho-4-hydroxy-L-threonine  (cytosol)

84. 4-Hydroxy-L-threonine synthase (4HTHRS), EC 4.2.3.1
   H2O + O-Phospho-4-hydroxy-L-threonine -> 4-Hydroxy-L-threonine + Phosphate  (cytosol)
   Genes: WP_011989272.1

85. Coproporphyrinogen oxidase (O2 required) (CPPPGO), EC 1.3.3.3
   Coproporphyrinogen III + 2 H+ + O2 -> 2 CO2 + 2 H2O + Protoporphyrinogen IX  (cytosol)
   Genes: WP_012101879.1 or WP_012103471.1

86. Protoporphyrinogen oxidase (aerobic) (PPPGO), EC 1.3.3.4
   1.5 O2 + Protoporphyrinogen IX -> 3 H2O + Protoporphyrin  (cytosol)
   Genes: WP_012104028.1

87. Glutamate-1-semialdehyde aminotransferase (G1SAT), EC 5.4.3.8
   L-Glutamate 1-semialdehyde <-> 5-Amino-4-oxopentanoate  (cytosol)
   Genes: WP_011989227.1

88. Porphobilinogen synthase (PPBNGS), EC 4.2.1.24
   2 5-Amino-4-oxopentanoate -> H+ + 2 H2O + Porphobilinogen  (cytosol)
   Genes: WP_011989281.1

89. Hydroxymethylbilane synthase (HMBS), EC 4.3.1.8
   H2O + 4 Porphobilinogen -> Hydroxymethylbilane + 4 Ammonium  (cytosol)
   Genes: WP_012620215.1

90. Uroporphyrinogen-III synthase (UPP3S), EC 4.2.1.75
   Hydroxymethylbilane -> H2O + Uroporphyrinogen III  (cytosol)
   Genes: WP_011989287.1

91. Uroporphyrinogen methyltransferase (UPP3MT), EC 2.1.1.107
   2 S-Adenosyl-L-methionine + Uroporphyrinogen III -> 2 S-Adenosyl-L-homocysteine + Dihydrosirohydrochlorin + H+  (cytosol)
   Genes: WP_011989287.1

92. Sirohydrochlorin dehydrogenase (NAD) (SHCHD2), EC 1.3.1.76
   Dihydrosirohydrochlorin + NAD+ -> H+ + NADH + Sirohydrochlorin  (cytosol)
   Genes: WP_012103253.1

93. Uroporphyrinogen decarboxylase (uroporphyrinogen III) (UPPDC1), EC 4.1.1.37
   4 H+ + Uroporphyrinogen III -> 4 CO2 + Coproporphyrinogen III  (cytosol)

94. Glutamyl-tRNA reductase (GLUTRR), EC 1.2.1.70
   L-Glutamyl-tRNA(Glu) + H+ + NADPH -> L-Glutamate 1-semialdehyde + NADP+ + TRNA (Glu)  (cytosol)
   Genes: WP_012620197.1

95. Glutamyl-tRNA synthetase (GLUTRS), EC 6.1.1.24
   ATP + L-Glutamate + TRNA (Glu) -> AMP + L-Glutamyl-tRNA(Glu) + Diphosphate  (cytosol)
   Genes: WP_012101848.1

96. Pyridoxine 5-phosphate phosphatase (PDXPP), EC 3.1.3.74
   H2O + Pyridoxine 5'-phosphate -> Phosphate + Pyridoxine  (cytosol)
   Genes: WP_012101659.1

97. Pyridoxine kinase (PYDXNK), EC 2.7.1.35
   ATP + Pyridoxine -> ADP + H+ + Pyridoxine 5'-phosphate  (cytosol)